Organism: Campylobacter rectus RM3267. Proteins placed by automatic annotation (unreviewed entries).

Sub-pathway: AMP from ADP
Step 1 of 1: adenylate kinase (EC 2.7.4.3). Genes: adk (CAMRE0001_0884, B9D208)
  AMP + ATP = 2 ADP [RHEA:12973]

Sub-pathway: AMP from adenine
Step 1 of 1: adenine phosphoribosyltransferase (EC 2.4.2.7). Genes: apt (CAMRE0001_2823, B9D116)
  AMP + diphosphate = 5-phospho-alpha-D-ribose 1-diphosphate + adenine [RHEA:16609]

Pathway: AMP biosynthesis via salvage pathway (purine metabolism) in Campylobacter rectus RM3267.
